Organism: Thalassomonas viridans XOM25, genome GCF_000948985.2 (Gammaproteobacteria); 7 of 8 orthologous groups of one pathway present.

- Zwf, Glucose-6-phosphate dehydrogenase (COG0364; EC 1.1.1.49): SG34_RS16720 (WP_044840830.1, 489 aa)
- Pgl, 6-phosphogluconolactonase (COG0363; EC 3.1.1.31): SG34_RS16715 (WP_044840829.1, 231 aa)
- Gnd, 6-phosphogluconate dehydrogenase (COG0362; EC 1.1.1.44): SG34_RS16690 (WP_044840824.1, 513 aa)
- Rpe, Ribulose-5-phosphate 3-epimerase (COG0036; EC 5.1.3.1): SG34_RS26190 (WP_044839570.1, 223 aa)
- RpiA, Ribose 5-phosphate isomerase A (COG0120; EC 5.3.1.6): SG34_RS21595 (WP_044839963.1, 220 aa)
- TktA, Transketolase (COG0021; EC 2.2.1.1): SG34_RS22190 (WP_044838459.1, 664 aa)
- TalB, Transaldolase (COG0176; EC 2.2.1.2): SG34_RS05365 (WP_044842677.1, 317 aa)
Not found in this genome: RpiB (COG0698)

Pathway or system: Pentose phosphate pathway.
